Pentose phosphate pathway - Glutamicibacter halophytocola
KEGG pathway gar00030
Organism: Glutamicibacter halophytocola (Prokaryotes > Bacteria > Actinomycetota > Glutamicibacter)
Projected from a reference pathway through KEGG orthologs, so not all of it need apply to this organism.
Class: Metabolism > Carbohydrate metabolism

Pentose phosphate pathway (Pentose phosphate cycle) (module M00004, complete in this genome):
Step 1: beta-D-Glucose 6-phosphate => D-Glucono-1,5-lactone 6-phosphate. beta-D-Glucose 6-phosphate + NADP+ <=> D-Glucono-1,5-lactone 6-phosphate + NADPH + H+ (R02736, EC 1.1.1.363, 1.1.1.49). Catalysed by glucose-6-phosphate 1-dehydrogenase: AOZ07_09805. Alternatively: beta-D-Glucose 6-phosphate + NAD+ <=> D-Glucono-1,5-lactone 6-phosphate + NADH + H+ (R10907, EC 1.1.1.363). Catalysed by glucose-6-phosphate 1-dehydrogenase: AOZ07_09805.
Step 2: D-Glucono-1,5-lactone 6-phosphate => 6-Phospho-D-gluconate. D-Glucono-1,5-lactone 6-phosphate + H2O <=> 6-Phospho-D-gluconate (R02035, EC 3.1.1.31). Catalysed by 6-phosphogluconolactonase: AOZ07_09815.
Step 3: 6-Phospho-D-gluconate => D-Ribulose 5-phosphate. 6-Phospho-D-gluconate + NADP+ <=> D-Ribulose 5-phosphate + CO2 + NADPH + H+ (R01528, EC 1.1.1.44). Catalysed by 6-phosphogluconate dehydrogenase: AOZ07_08030. Alternatively: 6-Phospho-D-gluconate + NAD+ <=> D-Ribulose 5-phosphate + CO2 + NADH + H+ (R10221, EC 1.1.1.343). Catalysed by 6-phosphogluconate dehydrogenase: AOZ07_08030.
Step 4: D-Ribulose 5-phosphate <=> D-Xylulose 5-phosphate (R01529, EC 5.1.3.1). Catalysed by ribulose-phosphate 3-epimerase: AOZ07_10185.
Step 5: From the product of step 3: D-Ribulose 5-phosphate <=> D-Ribose 5-phosphate. D-Ribose 5-phosphate <=> D-Ribulose 5-phosphate (R01056, EC 5.3.1.6). Catalysed by ribose 5-phosphate isomerase B: AOZ07_09635.
Step 6: D-Ribose 5-phosphate + D-Xylulose 5-phosphate <=> Sedoheptulose 7-phosphate + D-Glyceraldehyde 3-phosphate. Sedoheptulose 7-phosphate + D-Glyceraldehyde 3-phosphate <=> D-Ribose 5-phosphate + D-Xylulose 5-phosphate (R01641, EC 2.2.1.1). Catalysed by transketolase: AOZ07_09790.
Step 7: Sedoheptulose 7-phosphate + D-Glyceraldehyde 3-phosphate <=> D-Erythrose 4-phosphate + D-Fructose 6-phosphate (R08575, EC 2.2.1.2). Catalysed by transaldolase: AOZ07_09795.
Step 8: D-Erythrose 4-phosphate + D-Xylulose 5-phosphate <=> D-Fructose 6-phosphate + D-Glyceraldehyde 3-phosphate. D-Fructose 6-phosphate + D-Glyceraldehyde 3-phosphate <=> D-Erythrose 4-phosphate + D-Xylulose 5-phosphate (R01067, EC 2.2.1.1). Catalysed by transketolase: AOZ07_09790.
Step 9: D-Fructose 6-phosphate <=> alpha-D-Glucose 6-phosphate. alpha-D-Glucose 6-phosphate <=> D-Fructose 6-phosphate (R13199, EC 5.3.1.9). Catalysed by glucose-6-phosphate isomerase: AOZ07_09800.
Step 10: alpha-D-Glucose 6-phosphate <=> beta-D-Glucose 6-phosphate (R02739, EC 5.3.1.9). Catalysed by glucose-6-phosphate isomerase: AOZ07_09800.

Formaldehyde assimilation, ribulose monophosphate pathway (module M00345, complete in this genome):
Step 1: D-Ribulose 5-phosphate + Formaldehyde <=> D-arabino-Hex-3-ulose 6-phosphate (R05338, EC 4.1.2.43). Catalysed by 3-hexulose-6-phosphate synthase: AOZ07_14970.
Step 2: D-arabino-Hex-3-ulose 6-phosphate <=> D-Fructose 6-phosphate (R05339, EC 5.3.1.27). Catalysed by 6-phospho-3-hexuloisomerase: AOZ07_14975.
Step 3: D-Fructose 6-phosphate => D-Fructose 1,6-bisphosphate. ATP + D-Fructose 6-phosphate <=> ADP + D-Fructose 1,6-bisphosphate (R00756, EC 2.7.1.11). Catalysed by ATP-dependent phosphofructokinase / diphosphate-dependent phosphofructokinase: AOZ07_12230.
Step 4: D-Fructose 1,6-bisphosphate <=> D-Glyceraldehyde 3-phosphate. D-Fructose 1,6-bisphosphate <=> Glycerone phosphate + D-Glyceraldehyde 3-phosphate (R01068, EC 4.1.2.13). Catalysed by fructose-bisphosphate aldolase, class II: AOZ07_01125.

Further reactions:
2-Dehydro-3-deoxy-6-phospho-D-gluconate <=> D-Glyceraldehyde 3-phosphate + Pyruvate (R05605, EC 4.1.2.14). Catalysed by 2-dehydro-3-deoxyphosphogluconate aldolase / (4S)-4-hydroxy-2-oxoglutarate aldolase: AOZ07_16055.
D-Ribose 5-phosphate <=> 5-Phospho-alpha-D-ribose 1-diphosphate. ATP + D-Ribose 5-phosphate <=> AMP + 5-Phospho-alpha-D-ribose 1-diphosphate (R01049, EC 2.7.6.1). Catalysed by ribose-phosphate pyrophosphokinase: AOZ07_04400.
D-Fructose 6-phosphate <=> D-Fructose 1,6-bisphosphate. Diphosphate + D-Fructose 6-phosphate <=> Orthophosphate + D-Fructose 1,6-bisphosphate (R00764, EC 2.7.1.90). Catalysed by ATP-dependent phosphofructokinase / diphosphate-dependent phosphofructokinase: AOZ07_12230.
D-Fructose 1,6-bisphosphate => D-Fructose 6-phosphate. D-Fructose 1,6-bisphosphate + H2O <=> D-Fructose 6-phosphate + Orthophosphate (R00762, EC 3.1.3.11). Catalysed by fructose-1,6-bisphosphatase II: AOZ07_04250.
alpha-D-Glucose 6-phosphate <=> beta-D-Fructose 6-phosphate (R02740, EC 5.3.1.9). Catalysed by glucose-6-phosphate isomerase: AOZ07_09800.
D-Gluconic acid => 6-Phospho-D-gluconate. ATP + D-Gluconic acid <=> ADP + 6-Phospho-D-gluconate (R01737, EC 2.7.1.12). Catalysed by gluconokinase: AOZ07_08015.
D-Ribose <=> D-Ribose 5-phosphate. ATP + D-Ribose <=> ADP + D-Ribose 5-phosphate (R01051, EC 2.7.1.15). Catalysed by ribokinase: AOZ07_14150.
alpha-D-Ribose 1-phosphate <=> D-Ribose 5-phosphate (R01057, EC 5.4.2.2). Catalysed by phosphoglucomutase: AOZ07_00335.
2-Deoxy-D-ribose 5-phosphate <=> D-Glyceraldehyde 3-phosphate. 2-Deoxy-D-ribose 5-phosphate <=> D-Glyceraldehyde 3-phosphate + Acetaldehyde (R01066, EC 4.1.2.4). Catalysed by deoxyribose-phosphate aldolase: AOZ07_04455.
Deoxyribose <=> 2-Deoxy-D-ribose 5-phosphate. 2-Deoxy-D-ribose 5-phosphate + ADP <=> Deoxyribose + ATP (R02750, EC 2.7.1.15). Catalysed by ribokinase: AOZ07_14150.

Modules complete in this genome:
Formaldehyde assimilation, ribulose monophosphate pathway (M00345)
Pentose phosphate pathway (Pentose phosphate cycle) (M00004)
PRPP biosynthesis, ribose-5P => PRPP (M00005)
Pentose phosphate pathway, oxidative phase, glucose-6P => ribulose-5P (M00006)
Pentose phosphate pathway, non-oxidative phase, fructose-6P => ribose-5P (M00007)
